A KEGG organism pathway
Organism: Caulobacter mirabilis (Prokaryotes > Bacteria > Alphaproteobacteria > Caulobacter)
Derived from the reference map by orthology, which does not show that the pathway is active here.

[Reaction sequence 1]
(1) Pyruvate + Thiamin diphosphate => 2-(alpha-Hydroxyethyl)thiamine diphosphate. Pyruvate + Thiamin diphosphate <=> 2-(alpha-Hydroxyethyl)thiamine diphosphate + CO2 (R00014, EC 1.2.4.1). Catalysed by pyruvate dehydrogenase E1 component subunit alpha: pdhA (CSW64_11570); pyruvate dehydrogenase E1 component subunit beta: CSW64_11565; pyruvate dehydrogenase E1 component: CSW64_08945.
(2) 2-(alpha-Hydroxyethyl)thiamine diphosphate + Enzyme N6-(lipoyl)lysine <=> [Dihydrolipoyllysine-residue acetyltransferase] S-acetyldihydrolipoyllysine + Thiamin diphosphate (R03270, EC 1.2.4.1). Catalysed by pyruvate dehydrogenase E1 component subunit alpha: pdhA; pyruvate dehydrogenase E1 component subunit beta: CSW64_11565; pyruvate dehydrogenase E1 component: CSW64_08945.
(3) [Dihydrolipoyllysine-residue acetyltransferase] S-acetyldihydrolipoyllysine <=> Acetyl-CoA + Enzyme N6-(dihydrolipoyl)lysine. Acetyl-CoA + Enzyme N6-(dihydrolipoyl)lysine <=> CoA + [Dihydrolipoyllysine-residue acetyltransferase] S-acetyldihydrolipoyllysine (R02569, EC 2.3.1.12). Catalysed by pyruvate dehydrogenase E2 component (dihydrolipoyllysine-residue acetyltransferase): CSW64_11555.
- Alternative to steps 1-3: Pyruvate => Acetyl-CoA. Pyruvate + CoA + NAD+ <=> Acetyl-CoA + CO2 + NADH + H+ (R00209, EC 1.2.1.104). Catalysed by pyruvate dehydrogenase E1 component subunit alpha: pdhA; pyruvate dehydrogenase E1 component subunit beta: CSW64_11565; pyruvate dehydrogenase E1 component: CSW64_08945; dihydrolipoyl dehydrogenase: CSW64_20010, lpdA (CSW64_11550); pyruvate dehydrogenase E2 component (dihydrolipoyllysine-residue acetyltransferase): CSW64_11555. Alternatively: 2 Reduced ferredoxin + Acetyl-CoA + CO2 + 2 H+ <=> 2 Oxidized ferredoxin + Pyruvate + CoA (R01196, EC 1.2.7.11). Catalysed by 2-oxoglutarate/2-oxoacid ferredoxin oxidoreductase subunit alpha: CSW64_17735; 2-oxoglutarate/2-oxoacid ferredoxin oxidoreductase subunit beta: CSW64_17730.
(4) Enzyme N6-(dihydrolipoyl)lysine <=> Enzyme N6-(lipoyl)lysine. Enzyme N6-(dihydrolipoyl)lysine + NAD+ <=> Enzyme N6-(lipoyl)lysine + NADH + H+ (R07618, EC 1.8.1.4). Catalysed by dihydrolipoyl dehydrogenase: CSW64_20010, lpdA.

[Reaction sequence 2]
(1) Phosphoenolpyruvate + CO2 => Oxaloacetate. Orthophosphate + Oxaloacetate <=> H2O + Phosphoenolpyruvate + CO2 (R00345, EC 4.1.1.31). Catalysed by phosphoenolpyruvate carboxylase: CSW64_15690.
(2) Oxaloacetate <=> (S)-Malate. (S)-Malate + NAD+ <=> Oxaloacetate + NADH + H+ (R00342, EC 1.1.1.37). Catalysed by malate dehydrogenase: mdh (CSW64_19915).

[Reaction sequence 3]
(1) (S)-Malate <=> Pyruvate + CO2. (S)-Malate + NADP+ <=> Pyruvate + CO2 + NADPH + H+ (R00216, EC 1.1.1.40). Catalysed by malate dehydrogenase (oxaloacetate-decarboxylating)(NADP+): CSW64_00380.
(2) Pyruvate <=> Phosphoenolpyruvate. ATP + Pyruvate + Orthophosphate <=> AMP + Phosphoenolpyruvate + Diphosphate (R00206, EC 2.7.9.1). Catalysed by pyruvate, orthophosphate dikinase: CSW64_14170.

[Further reactions]
- Acetate <=> Acetyl adenylate. ATP + Acetate <=> Diphosphate + Acetyl adenylate (R00316, EC 6.2.1.1). Catalysed by acetyl-CoA synthetase: acs (CSW64_00610).
- Acetyl adenylate <=> Acetyl-CoA. Acetyl adenylate + CoA <=> AMP + Acetyl-CoA (R00236, EC 6.2.1.1). Catalysed by acetyl-CoA synthetase: acs.
- Acetyl-CoA => Acetoacetyl-CoA. 2 Acetyl-CoA <=> CoA + Acetoacetyl-CoA (R00238, EC 2.3.1.9). Catalysed by acetyl-CoA C-acetyltransferase: CSW64_03445, CSW64_12325, CSW64_01520, CSW64_01560, CSW64_05230, CSW64_04480, CSW64_17945, CSW64_04745, CSW64_16250.
- Acetyl-CoA => (S)-Malate. (S)-Malate + CoA <=> Acetyl-CoA + H2O + Glyoxylate (R00472, EC 2.3.3.9). Catalysed by malate synthase: CSW64_13365.
- Acetate <=> Acetyl-CoA. Succinyl-CoA + Acetate <=> Acetyl-CoA + Succinate (R10343, EC 2.8.3.18). Catalysed by succinyl-CoA:acetate CoA-transferase: CSW64_15845.
- Acetyl-CoA => Malonyl-CoA. ATP + Acetyl-CoA + HCO3- <=> ADP + Orthophosphate + Malonyl-CoA (R00742, EC 6.4.1.2). Catalysed by acetyl-CoA carboxylase, biotin carboxylase subunit: accC (CSW64_12650); acetyl-CoA carboxylase carboxyl transferase subunit alpha: CSW64_05010; acetyl-CoA carboxylase carboxyl transferase subunit beta: CSW64_21440; acetyl-CoA carboxylase biotin carboxyl carrier protein: accB (CSW64_12645).
- Acetyl-CoA => alpha-Isopropylmalate. alpha-Isopropylmalate + CoA <=> Acetyl-CoA + 3-Methyl-2-oxobutanoic acid + H2O (R01213, EC 2.3.3.13). Catalysed by 2-isopropylmalate synthase: CSW64_15785.
- Oxaloacetate <=> Phosphoenolpyruvate. GTP + Oxaloacetate <=> GDP + Phosphoenolpyruvate + CO2 (R00431, EC 4.1.1.32). Catalysed by phosphoenolpyruvate carboxykinase (GTP): CSW64_07965.
- Oxaloacetate <=> Phosphoenolpyruvate. ITP + Oxaloacetate <=> IDP + Phosphoenolpyruvate + CO2 (R00726, EC 4.1.1.32). Catalysed by phosphoenolpyruvate carboxykinase (GTP): CSW64_07965.
- (S)-Malate <=> Fumarate. (S)-Malate <=> Fumarate + H2O (R01082, EC 4.2.1.2). Catalysed by fumarate hydratase, class II: fumC (CSW64_07725).
- (S)-Lactate => Pyruvate. (S)-Lactate + 2 Ferricytochrome c <=> Pyruvate + 2 Ferrocytochrome c + 2 H+ (R00196, EC 1.1.2.3). Catalysed by L-lactate dehydrogenase (cytochrome): lldD (CSW64_17275), lldD (CSW64_08340).
- Acetaldehyde <=> Acetate. Acetaldehyde + NAD+ + H2O <=> Acetate + NADH + H+ (R00710, EC 1.2.1.3). Catalysed by aldehyde dehydrogenase (NAD+): CSW64_17620.
- Ethanol <=> Acetaldehyde. Ethanol + NAD+ <=> Acetaldehyde + NADH + H+ (R00754, EC 1.1.1.1). Catalysed by S-(hydroxymethyl)glutathione dehydrogenase / alcohol dehydrogenase: CSW64_06135, CSW64_03820.
- (R)-S-Lactoylglutathione => (R)-Lactate. (R)-S-Lactoylglutathione + H2O <=> Glutathione + (R)-Lactate (R01736, EC 3.1.2.6). Catalysed by hydroxyacylglutathione hydrolase: gloB (CSW64_04460), CSW64_09970.
- (R)-S-Lactoylglutathione <=> Methylglyoxal. (R)-S-Lactoylglutathione <=> Glutathione + Methylglyoxal (R02530, EC 4.4.1.5). Catalysed by lactoylglutathione lyase: CSW64_08830.

This pathway is Pyruvate metabolism - Caulobacter mirabilis.
KEGG pathway cmb00620
Class: Metabolism > Carbohydrate metabolism

[Modules complete in this genome]
- CAM (Crassulacean acid metabolism), dark (M00168)
- Pyruvate oxidation, pyruvate => acetyl-CoA (M00307)
- CAM (Crassulacean acid metabolism), light (M00169)
